A KEGG organism pathway
Organism: Schistosoma mansoni (Eukaryotes > Animals > other Protostomes > Flatworms)
Projected from a reference pathway through KEGG orthologs, so not all of it need apply to this organism.

## Interactions and regulation (reference wiring, genes placed by orthology)
  Key: -> activation, -| inhibition, => induced expression, =| repressed expression, --- binding, -+- dissociation, ..> indirect effect, -/- lost interaction, ... state change.
  Smp_162340 [ATR] phosphorylates Smp_193360 [FANCI]
  Smp_162340 [ATR] phosphorylates Smp_132510 [BRCA1]
  Smp_054230 [APITD1] ubiquitinates Smp_193360 [FANCI]
  the complex of Smp_127490 [BLM] + Smp_073800 [RMI1] + Smp_169790 [TOP3]/Smp_158140 [TOP3] --- Smp_121800 [RFA1]/Smp_080530 [RFA2]
  Smp_173440 [BRIP1] --- Smp_160680 [BRCA2]
  Smp_173440 [BRIP1] -> the complex of Smp_009550 [MLH1] + Smp_143380 [PMS2]
  Smp_160680 [BRCA2] -> Smp_160630 [RAD51L2]
  Smp_160680 [BRCA2] -> Smp_124230 [RAD51]
  Smp_129110.1 [FAN1] -> the complex of Smp_009550 [MLH1] + Smp_143380 [PMS2]

## Genes
  Smp_162340: putative phosphatidylinositol 3-and 4-kinase [K06640; EC 2.7.11.1]
  Smp_054230: hypothetical protein [K11511]
  Smp_150390.1: hypothetical protein [K15361]
  Smp_193360: hypothetical protein [K10895]
  Smp_160680: hypothetical protein [K08775]
  Smp_160630: DNA repair protein rad51 homolog 3, r51h3,putative [K10870]
  Smp_124230: putative DNA repair protein RAD51 [K04482]
  Smp_132510: putative breast cancer type 1 susceptibility protein brca1 [K10605; EC 2.3.2.27]
  Smp_173440: brca1 interacting protein C-terminal helicase 1 brip1, putative [K15362; EC 5.6.2.3]
  Smp_129110.1: hypothetical protein [K15363; EC 3.1.21.-, 3.1.4.1]
  Smp_009550: putative DNA mismatch repair protein MLH1 [K08734]
  Smp_143380: DNA mismatch repair protein PMS2, putative [K10858]
  Smp_143760: putative terminal deoxycytidyl transferase rev1 [K03515; EC 2.7.7.-]
  Smp_125680: DNA polymerase zeta catalytic subunit, putative [K02350; EC 2.7.7.7]
  Smp_199960: DNA polymerase zeta catalytic subunit, putative [K02350; EC 2.7.7.7]
  Smp_136180: putative DNA polymerase eta [K03509; EC 2.7.7.7]
  Smp_208000: putative rab geranylgeranyl transferase alpha subunit [K03511; EC 2.7.7.7]
  Smp_073800: hypothetical protein [K10990]
  Smp_169790: putative prokaryotic DNA topoisomerase [K03165; EC 5.6.2.1]
  Smp_158140: putative prokaryotic DNA topoisomerase [K03165; EC 5.6.2.1]
  Smp_127490: putative blooms syndrome DNA helicase [K10901; EC 5.6.2.4]
  Smp_121800: putative replication factor A 1, rfa1 [K07466]
  Smp_080530: putative replication protein A [K10739]
  Smp_151510: hypothetical protein [K08991; EC 3.1.22.-]
  Smp_152670: hypothetical protein [K10882; EC 3.1.22.-]
  Smp_153770: putative dna repair endonuclease xp-f / mei-9 / rad1 [K10848; EC 3.1.-.-]
  Smp_022470: putative excision repair cross-complementing 1 ercc1 [K10849]
  Smp_106040: hypothetical protein [K15078; EC 3.6.1.-]
  Smp_142090: hypothetical protein [K10484]

Name of this pathway: Fanconi anemia pathway - Schistosoma mansoni
KEGG pathway smm03460
Class: Genetic Information Processing > Replication and repair
